# Corynebacterium pseudotuberculosis E16

Carbohydrate-active enzymes of this genome, by CAZy family (locus or protein name [GenBank protein]).
Taxonomy ID: 1719
Lineage: cellular organisms; Bacteria; Bacillati; Actinomycetota; Actinomycetes; Mycobacteriales; Corynebacteriaceae; Corynebacterium
Glycoside Hydrolases (GH) in 17 proteins; GlycosylTransferases (GT) in 25 proteins; Carbohydrate Esterases (CE) in 5 proteins; Carbohydrate-Binding Modules (CBM) in 3 proteins

GH3
  ES271_0714 (NagA) [QEQ33477.1]
GH13
  ES271_0054 (MalL) [QEQ32862.1]
  ES271_1862 (GlgE) [QEQ34549.1]
GH15
  ES271_2160 [QEQ34831.1]
GH25
  ES271_0074 [QEQ32882.1]
GH32
  ES271_1937 (ScrB) [QEQ34622.1]
GH33
  neuraminidase (NanH) [QEQ33194.1]
GH76
  ES271_0794 [QEQ33548.1]
GH77
  ES271_1581 (MalQ) [QEQ34294.1]
GH183
  ES271_0208 [QEQ33001.1]
GHnc
  ES271_2047 (RpfB) [QEQ34726.1]
  ES271_2013 (LpqU) [QEQ34696.1]
  ES271_2137 (RpfA) [QEQ34813.1]
  ES271_2115 [QEQ34791.1]
GT2
  ES271_0687 (Glft2) [QEQ33450.1]
  ES271_0534 (WbbL) [QEQ33308.1]
  ES271_1038 (Ppm1) [QEQ33773.1]
GT4
  ES271_0278 (MshA) [QEQ33067.1]
  ES271_1211 (PimA) [QEQ33945.1]
  ES271_0708 [QEQ33471.1]
  ES271_1458 (PimB) [QEQ34180.1]
  ES271_1935 (GlgA) [QEQ34621.1]
GT20
  ES271_0906 (OtsA) [QEQ33657.1]
GT28
  ES271_1433 (MurG) [QEQ34155.1]
GT35
  ES271_1384 (GlgP) [QEQ34107.1]
GT39
  ES271_2054 [QEQ34733.1]
GT51
  ES271_2169 (Pbp1A) [QEQ34840.1]
  ES271_0218 (Pbpb1) [QEQ33009.1]
GT53
  ES271_0110 (EmbC) [QEQ32916.1]
GT81
  ES271_1941 [QEQ34626.1]
GT85
  ES271_0111 (AftA) [QEQ32917.1]
GT87
  ES271_0839 [QEQ33592.1]
  ES271_0692 [QEQ33455.1]
  ES271_0643 [QEQ33407.1]
GT89
  ES271_0690 [QEQ33453.1]
GT119
  ES271_1434 (Ftsw1) [QEQ34156.1]
  ES271_0041 (FtsW) [QEQ32850.1]
GTnc
  ES271_1226 [QEQ33955.1]
  ES271_0182 [QEQ32977.1]
CE1
  ES271_0693 (CmtC) [QEQ33456.1]
  ES271_0691 (CmtB) [QEQ33454.1]
CE9
  ES271_2194 (Naga1) [QEQ34865.1]
CE14
  ES271_2000 (McA) [QEQ34684.1]
  ES271_1954 (MshB) [QEQ34638.1]
CBM48+GH13
  ES271_1406 (Glgx2) [QEQ34129.1]
  ES271_1863 (GlgB) [QEQ34550.1]
  ES271_2023 (PulA) [QEQ34705.1]